Phospholipid metabolism in Paranoxybacillus vitaminiphilus

Class: Lipid metabolism. Proteins placed by automatic annotation (unreviewed entries).

Member: acyl phosphate:glycerol-3-phosphate acyltransferase (EC 2.3.1.275). Genes: plsY (B0I26_10855, A0A327YCR0)
  an acyl phosphate + sn-glycerol 3-phosphate = a 1-acyl-sn-glycero-3-phosphate + phosphate [RHEA:34075]
Member: phosphate acyltransferase (EC 2.3.1.274). Genes: plsX (B0I26_101295, A0A327YUD4)
  a fatty acyl-[ACP] + phosphate = an acyl phosphate + holo-[ACP] [RHEA:42292]
